Pyrimidine synthesis in Yersinia pseudotuberculosis IP 31758
Subsystem of AGORA2 Yersinia pseudotuberculosis IP 31758, a genome-scale metabolic model of Yersinia pseudotuberculosis IP 31758, version 2.01. It holds 23 reactions and 18 genes.

1. Carbamoyl-Phosphate Synthase (Glutamine-Hydrolysing) (CBPS), EC 6.3.5.5
   2 ATP + L-glutamine + Water + Bicarbonate => 2 ADP + Carbamoyl phosphate + L-glutamate + 2 proton + hydrogenphosphate  (cytosol)
   Genes: 349747.9.3959_1.peg or 349747.9.3960_4.peg

2. aspartate carbamoyltransferase (ASPCT), EC 2.1.3.2
   L-aspartate + Carbamoyl phosphate => N-Carbamoyl-L-aspartate + proton + hydrogenphosphate  (cytosol)
   Genes: 349747.9.670_5.peg

3. Dihydroorotase (DHORTS), EC 3.5.2.3
   (S)-dihydroorotate + Water <=> N-Carbamoyl-L-aspartate + proton  (cytosol)
   Genes: 349747.9.1920_6.peg

4. CTP Synthase (Glutamine) (CTPS2), EC 6.3.4.2
   ATP + L-glutamine + Water + UTP => ADP + CTP + L-glutamate + 2 proton + hydrogenphosphate  (cytosol)
   Genes: 349747.9.3806_19.peg

5. dihydoorotic acid dehydrogenase (quinone8) (DHORD2), EC 1.3.5.2
   (S)-dihydroorotate + Ubiquinone-8 => Orotate + Ubiquinol-8  (cytosol)
   Genes: 349747.9.2987_12.peg

6. Orotidine-5-phosphate pyrophosphate phosphoribosyltransferase (OROTPT), EC 2.4.2.10
   Orotate + 5-Phospho-alpha-D-ribose 1-diphosphate => Orotidine 5-phosphate + Diphosphate  (cytosol)
   Genes: 349747.9.271_13.peg

7. Orotidine-5-Phosphate Decarboxylase (OMPDC), EC 4.1.1.23
   proton + Orotidine 5-phosphate => Carbon dioxide + UMP  (cytosol)
   Genes: 349747.9.2288_14.peg

8. dihydroorotic acid (menaquinone-8) (DHORD5), EC 1.3.5.2
   (S)-dihydroorotate + Menaquinone 8 => Menaquinol 8 + Orotate  (cytosol)
   Genes: 349747.9.2987_12.peg

9. Uridine Kinase (ATP:Uridine) (URIK1), EC 2.7.1.213, 2.7.1.48
   ATP + Uridine => ADP + proton + UMP  (cytosol)
   Genes: YPSIP31758_RS13570 or udk [WP_002211872.1]

10. cytidine kinase (dCTP:Cytidine) (URIK10), EC 2.7.1.48
   Cytidine + dCTP => CMP + dCDP + proton  (cytosol)
   Genes: YPSIP31758_RS13570

11. cytidine kinase (dUTP:Cytidine) (URIK11), EC 2.7.1.48
   Cytidine + dUTP => CMP + dUDP + proton  (cytosol)
   Genes: YPSIP31758_RS13570

12. cytidine kinase (dATP:Cytidine) (URIK12), EC 2.7.1.48
   Cytidine + dATP => CMP + dADP + proton  (cytosol)
   Genes: YPSIP31758_RS13570

13. cytidine kinase (dGTP:Cytidine) (URIK13), EC 2.7.1.48
   Cytidine + dGTP => CMP + dGDP + proton  (cytosol)
   Genes: YPSIP31758_RS13570

14. cytidine kinase (dTTP:Cytidine) (URIK14), EC 2.7.1.48
   Cytidine + dTTP => CMP + dTDP + proton  (cytosol)
   Genes: YPSIP31758_RS13570

15. uridine kinase (GTP:Uridine) (URIK2), EC 2.7.1.48
   GTP + Uridine => GDP + proton + UMP  (cytosol)
   Genes: YPSIP31758_RS13570 or udk [WP_002211872.1]

16. uridine kinase (ITP:Uridine) (URIK3), EC 2.7.1.48
   ITP(3-) + Uridine => proton + IDP(3-) + UMP  (cytosol)
   Genes: YPSIP31758_RS13570 or udk [WP_002211872.1]

17. uridine kinase (UTP:Uridine) (URIK4), EC 2.7.1.48
   Uridine + UTP => proton + UDP + UMP  (cytosol)
   Genes: YPSIP31758_RS13570

18. uridine kinase (dCTP:Uridine) (URIK5), EC 2.7.1.48
   dCTP + Uridine => dCDP + proton + UMP  (cytosol)
   Genes: YPSIP31758_RS13570

19. uridine kinase (dUTP:Uridine) (URIK6), EC 2.7.1.48
   dUTP + Uridine => dUDP + proton + UMP  (cytosol)
   Genes: YPSIP31758_RS13570

20. uridine kinase (dATP:Uridine) (URIK7), EC 2.7.1.48
   dATP + Uridine => dADP + proton + UMP  (cytosol)
   Genes: YPSIP31758_RS13570

21. uridine kinase (dGTP:Uridine) (URIK8), EC 2.7.1.48
   dGTP + Uridine => dGDP + proton + UMP  (cytosol)
   Genes: YPSIP31758_RS13570

22. uridine kinase (dTTP:Uridine) (URIK9), EC 2.7.1.48
   dTTP + Uridine => dTDP + proton + UMP  (cytosol)
   Genes: YPSIP31758_RS13570

23. yUMP synthetase (YUMPS), EC 4.2.1.70
   alpha-D-Ribose 5-phosphate + uracil <=> Water + Pseudouridine 5-phosphate  (cytosol)
   Genes: (YPSIP31758_RS08490 and YPSIP31758_RS19315) or (YPSIP31758_RS14830 and YPSIP31758_RS09200 and YPSIP31758_RS18525 and YPSIP31758_RS10970 and YPSIP31758_RS09410 and YPSIP31758_RS17430)